NAD(+) biosynthesis in Heliophilum fasciatum

Class: Cofactor biosynthesis. Proteins placed by automatic annotation (unreviewed entries).

Sub-pathway: iminoaspartate from L-aspartate (oxidase route)
Step 1 of 1: L-aspartate oxidase (EC 1.4.3.16). Genes: EDD73_10329 (A0A4R2RVG6)
  L-aspartate + O2 = iminosuccinate + H2O2 [RHEA:25876]

Sub-pathway: quinolinate from iminoaspartate
Step 1 of 1: quinolinate synthase (EC 2.5.1.72). Genes: nadA (EDD73_10330, A0A4R2S7M2)
  iminosuccinate + dihydroxyacetone phosphate = quinolinate + phosphate + 2 H2O + H(+) [RHEA:25888]

Sub-pathway: nicotinate D-ribonucleotide from quinolinate
Step 1 of 1: nicotinate-nucleotide diphosphorylase (carboxylating) (EC 2.4.2.19). Genes: EDD73_10328 (A0A4R2RZ69)
  nicotinate beta-D-ribonucleotide + CO2 + diphosphate = quinolinate + 5-phospho-alpha-D-ribose 1-diphosphate + 2 H(+) [RHEA:12733]

Sub-pathway: deamido-NAD(+) from nicotinate D-ribonucleotide
Step 1 of 1: nicotinate-nucleotide adenylyltransferase (EC 2.7.7.18). Genes: nadD (EDD73_104150, A0A4R2RZD4)
  nicotinate beta-D-ribonucleotide + ATP + H(+) = deamido-NAD(+) + diphosphate [RHEA:22860]

Sub-pathway: NAD(+) from deamido-NAD(+) (L-Gln route)
Step 1 of 1: NAD(+) synthase (glutamine-hydrolyzing) (EC 6.3.5.1). Genes: nadE (EDD73_10485, A0A4R2RUY3)
  deamido-NAD(+) + L-glutamine + ATP + H2O = L-glutamate + AMP + diphosphate + NAD(+) + H(+) [RHEA:24384]
